# Cyanoamino acid metabolism - Helicobacter gastrofelis
KEGG pathway hga00460
Organism: Helicobacter gastrofelis (Prokaryotes > Bacteria > Campylobacterota > Helicobacter)
Derived from the reference map by orthology, which does not show that the pathway is active here.
Only part of this genome's gene assignments is listed here.
Class: Metabolism > Metabolism of other amino acids

Reactions:
* Formamide => Ammonia. Formamide + H2O <=> Formate + Ammonia (R00524, EC 3.5.1.49). Catalysed by formamidase: amiF (NHP190012_07700).
* L-Asparagine => L-Aspartate. L-Asparagine + H2O <=> L-Aspartate + Ammonia (R00485, EC 3.5.1.1). Catalysed by L-asparaginase: NHP190012_12050.
* Glycine <=> L-Serine. 5,10-Methylenetetrahydrofolate + Glycine + H2O <=> Tetrahydrofolate + L-Serine (R00945, EC 2.1.2.1). Catalysed by glycine hydroxymethyltransferase: glyA (NHP190012_00080).
